# Vesicle trafficking > exocytic trafficking > exocytosis regulation > regulatory protein (NERD1)

Organism: Erigeron canadensis
Source: MapMan bin assignment (PLAZA 5.0)

Genes assigned to this bin (1):
- ECA238G0541

Identifier: 22.5.2.3
Parent bin: Vesicle trafficking > exocytic trafficking > exocytosis regulation
